Pathway: Fatty acid biosynthesis - Campylobacter upsaliensis
KEGG pathway cux00061
Organism: Campylobacter upsaliensis (Prokaryotes > Bacteria > Campylobacterota > Campylobacter)
Derived from the reference map by orthology, which does not show that the pathway is active here.
Class: Metabolism > Lipid metabolism

Fatty acid biosynthesis, elongation (module M00083, complete in this genome)
Step 1: Acetyl-[acyl-carrier protein] + Malonyl-[acyl-carrier protein] => Acetoacetyl-[acp]. Acetyl-[acyl-carrier protein] + Malonyl-[acyl-carrier protein] <=> Acetoacetyl-[acp] + CO2 + Acyl-carrier protein (R04355, EC 2.3.1.179). Catalysed by 3-oxoacyl-[acyl-carrier-protein] synthase II: fabF (CUP3940_0968).
Step 2: Acetoacetyl-[acp] <=> (3R)-3-Hydroxybutanoyl-[acyl-carrier protein]. (3R)-3-Hydroxybutanoyl-[acyl-carrier protein] + NADP+ <=> Acetoacetyl-[acp] + NADPH + H+ (R04533, EC 1.1.1.100). Catalysed by 3-oxoacyl-[acyl-carrier protein] reductase: ptmA (CUP3940_0189), fabG (CUP3940_1020).
Step 3: (3R)-3-Hydroxybutanoyl-[acyl-carrier protein] <=> But-2-enoyl-[acyl-carrier protein]. (3R)-3-Hydroxybutanoyl-[acyl-carrier protein] <=> But-2-enoyl-[acyl-carrier protein] + H2O (R04428, EC 4.2.1.59). Catalysed by 3-hydroxyacyl-[acyl-carrier-protein] dehydratase: fabZ (CUP3940_0215).
Step 4: But-2-enoyl-[acyl-carrier protein] <=> Butyryl-[acp]. Butyryl-[acp] + NAD+ <=> But-2-enoyl-[acyl-carrier protein] + NADH + H+ (R04429, EC 1.3.1.9). Catalysed by enoyl-[acyl-carrier protein] reductase I: fabI (CUP3940_1520). Alternatively: Butyryl-[acp] + NADP+ <=> But-2-enoyl-[acyl-carrier protein] + NADPH + H+ (R04430, EC 1.3.1.10). Catalysed by enoyl-[acyl-carrier protein] reductase I: fabI.
Step 5: Butyryl-[acp] + Malonyl-[acyl-carrier protein] => 3-Oxohexanoyl-[acp]. Butyryl-[acp] + Malonyl-[acyl-carrier protein] <=> 3-Oxohexanoyl-[acp] + CO2 + Acyl-carrier protein (R04952, EC 2.3.1.179). Catalysed by 3-oxoacyl-[acyl-carrier-protein] synthase II: fabF.
Step 6: 3-Oxohexanoyl-[acp] <=> (3R)-3-Hydroxyhexanoyl-[acyl-carrier protein]. (3R)-3-Hydroxyhexanoyl-[acyl-carrier protein] + NADP+ <=> 3-Oxohexanoyl-[acp] + NADPH + H+ (R04953, EC 1.1.1.100). Catalysed by 3-oxoacyl-[acyl-carrier protein] reductase: ptmA, fabG.
Step 7: (3R)-3-Hydroxyhexanoyl-[acyl-carrier protein] <=> trans-Hex-2-enoyl-[acp]. (3R)-3-Hydroxyhexanoyl-[acyl-carrier protein] <=> trans-Hex-2-enoyl-[acp] + H2O (R04954, EC 4.2.1.59). Catalysed by 3-hydroxyacyl-[acyl-carrier-protein] dehydratase: fabZ.
Step 8: trans-Hex-2-enoyl-[acp] <=> Hexanoyl-[acp]. Hexanoyl-[acp] + NAD+ <=> trans-Hex-2-enoyl-[acp] + NADH + H+ (R04955, EC 1.3.1.9). Catalysed by enoyl-[acyl-carrier protein] reductase I: fabI. Alternatively: Hexanoyl-[acp] + NADP+ <=> trans-Hex-2-enoyl-[acp] + NADPH + H+ (R04956, EC 1.3.1.10). Catalysed by enoyl-[acyl-carrier protein] reductase I: fabI.
Step 9: Hexanoyl-[acp] + Malonyl-[acyl-carrier protein] => 3-Oxooctanoyl-[acp]. Hexanoyl-[acp] + Malonyl-[acyl-carrier protein] <=> 3-Oxooctanoyl-[acp] + CO2 + Acyl-carrier protein (R04957, EC 2.3.1.179). Catalysed by 3-oxoacyl-[acyl-carrier-protein] synthase II: fabF.
Step 10: 3-Oxooctanoyl-[acp] <=> (3R)-3-Hydroxyoctanoyl-[acyl-carrier protein]. (3R)-3-Hydroxyoctanoyl-[acyl-carrier protein] + NADP+ <=> 3-Oxooctanoyl-[acp] + NADPH + H+ (R04536, EC 1.1.1.100). Catalysed by 3-oxoacyl-[acyl-carrier protein] reductase: ptmA, fabG.
Step 11: (3R)-3-Hydroxyoctanoyl-[acyl-carrier protein] <=> trans-Oct-2-enoyl-[acp]. (3R)-3-Hydroxyoctanoyl-[acyl-carrier protein] <=> trans-Oct-2-enoyl-[acp] + H2O (R04537, EC 4.2.1.59). Catalysed by 3-hydroxyacyl-[acyl-carrier-protein] dehydratase: fabZ.
Step 12: trans-Oct-2-enoyl-[acp] <=> Octanoyl-[acp]. Octanoyl-[acp] + NAD+ <=> trans-Oct-2-enoyl-[acp] + NADH + H+ (R04958, EC 1.3.1.9). Catalysed by enoyl-[acyl-carrier protein] reductase I: fabI. Alternatively: Octanoyl-[acp] + NADP+ <=> trans-Oct-2-enoyl-[acp] + NADPH + H+ (R04959, EC 1.3.1.10). Catalysed by enoyl-[acyl-carrier protein] reductase I: fabI.
Step 13: Octanoyl-[acp] + Malonyl-[acyl-carrier protein] => 3-Oxodecanoyl-[acp]. Octanoyl-[acp] + Malonyl-[acyl-carrier protein] <=> 3-Oxodecanoyl-[acp] + CO2 + Acyl-carrier protein (R04960, EC 2.3.1.179). Catalysed by 3-oxoacyl-[acyl-carrier-protein] synthase II: fabF.
Step 14: 3-Oxodecanoyl-[acp] <=> (3R)-3-Hydroxydecanoyl-[acyl-carrier protein]. (3R)-3-Hydroxydecanoyl-[acyl-carrier protein] + NADP+ <=> 3-Oxodecanoyl-[acp] + NADPH (R04534, EC 1.1.1.100). Catalysed by 3-oxoacyl-[acyl-carrier protein] reductase: ptmA, fabG.
Step 15: (3R)-3-Hydroxydecanoyl-[acyl-carrier protein] <=> trans-Dec-2-enoyl-[acp]. (3R)-3-Hydroxydecanoyl-[acyl-carrier protein] <=> trans-Dec-2-enoyl-[acp] + H2O (R04535, EC 4.2.1.59). Catalysed by 3-hydroxyacyl-[acyl-carrier-protein] dehydratase: fabZ.
Step 16: trans-Dec-2-enoyl-[acp] <=> Decanoyl-[acp]. Decanoyl-[acp] + NAD+ <=> trans-Dec-2-enoyl-[acp] + NADH + H+ (R04961, EC 1.3.1.9). Catalysed by enoyl-[acyl-carrier protein] reductase I: fabI. Alternatively: Decanoyl-[acp] + NADP+ <=> trans-Dec-2-enoyl-[acp] + NADPH + H+ (R04962, EC 1.3.1.10). Catalysed by enoyl-[acyl-carrier protein] reductase I: fabI.
Step 17: Decanoyl-[acp] + Malonyl-[acyl-carrier protein] => 3-Oxododecanoyl-[acp]. Decanoyl-[acp] + Malonyl-[acyl-carrier protein] <=> 3-Oxododecanoyl-[acp] + CO2 + Acyl-carrier protein (R04963, EC 2.3.1.179). Catalysed by 3-oxoacyl-[acyl-carrier-protein] synthase II: fabF.
Step 18: 3-Oxododecanoyl-[acp] <=> (3R)-3-Hydroxydodecanoyl-[acyl-carrier protein]. (3R)-3-Hydroxydodecanoyl-[acyl-carrier protein] + NADP+ <=> 3-Oxododecanoyl-[acp] + NADPH + H+ (R04964, EC 1.1.1.100). Catalysed by 3-oxoacyl-[acyl-carrier protein] reductase: ptmA, fabG.
Step 19: (3R)-3-Hydroxydodecanoyl-[acyl-carrier protein] <=> trans-Dodec-2-enoyl-[acp]. (3R)-3-Hydroxydodecanoyl-[acyl-carrier protein] <=> trans-Dodec-2-enoyl-[acp] + H2O (R04965, EC 4.2.1.59). Catalysed by 3-hydroxyacyl-[acyl-carrier-protein] dehydratase: fabZ.
Step 20: trans-Dodec-2-enoyl-[acp] <=> Dodecanoyl-[acyl-carrier protein]. Dodecanoyl-[acyl-carrier protein] + NAD+ <=> trans-Dodec-2-enoyl-[acp] + NADH + H+ (R04724, EC 1.3.1.9). Catalysed by enoyl-[acyl-carrier protein] reductase I: fabI. Alternatively: Dodecanoyl-[acyl-carrier protein] + NADP+ <=> trans-Dodec-2-enoyl-[acp] + NADPH + H+ (R04725, EC 1.3.1.10). Catalysed by enoyl-[acyl-carrier protein] reductase I: fabI.
Step 21: Dodecanoyl-[acyl-carrier protein] + Malonyl-[acyl-carrier protein] => 3-Oxotetradecanoyl-[acp]. Dodecanoyl-[acyl-carrier protein] + Malonyl-[acyl-carrier protein] <=> 3-Oxotetradecanoyl-[acp] + CO2 + Acyl-carrier protein (R04726, EC 2.3.1.179). Catalysed by 3-oxoacyl-[acyl-carrier-protein] synthase II: fabF.
Step 22: 3-Oxotetradecanoyl-[acp] <=> (3R)-3-Hydroxytetradecanoyl-[acyl-carrier protein]. (3R)-3-Hydroxytetradecanoyl-[acyl-carrier protein] + NADP+ <=> 3-Oxotetradecanoyl-[acp] + NADPH + H+ (R04566, EC 1.1.1.100). Catalysed by 3-oxoacyl-[acyl-carrier protein] reductase: ptmA, fabG.
Step 23: (3R)-3-Hydroxytetradecanoyl-[acyl-carrier protein] <=> trans-Tetradec-2-enoyl-[acp]. (3R)-3-Hydroxytetradecanoyl-[acyl-carrier protein] <=> trans-Tetradec-2-enoyl-[acp] + H2O (R04568, EC 4.2.1.59). Catalysed by 3-hydroxyacyl-[acyl-carrier-protein] dehydratase: fabZ.
Step 24: trans-Tetradec-2-enoyl-[acp] <=> Tetradecanoyl-[acp]. Tetradecanoyl-[acp] + NAD+ <=> trans-Tetradec-2-enoyl-[acp] + NADH + H+ (R04966, EC 1.3.1.9). Catalysed by enoyl-[acyl-carrier protein] reductase I: fabI. Alternatively: Tetradecanoyl-[acp] + NADP+ <=> trans-Tetradec-2-enoyl-[acp] + NADPH + H+ (R04967, EC 1.3.1.10). Catalysed by enoyl-[acyl-carrier protein] reductase I: fabI.
Step 25: Tetradecanoyl-[acp] + Malonyl-[acyl-carrier protein] => 3-Oxohexadecanoyl-[acp]. Tetradecanoyl-[acp] + Malonyl-[acyl-carrier protein] <=> 3-Oxohexadecanoyl-[acp] + CO2 + Acyl-carrier protein (R04968, EC 2.3.1.179). Catalysed by 3-oxoacyl-[acyl-carrier-protein] synthase II: fabF.
Step 26: 3-Oxohexadecanoyl-[acp] <=> (3R)-3-Hydroxypalmitoyl-[acyl-carrier protein]. (3R)-3-Hydroxypalmitoyl-[acyl-carrier protein] + NADP+ <=> 3-Oxohexadecanoyl-[acp] + NADPH + H+ (R04543, EC 1.1.1.100). Catalysed by 3-oxoacyl-[acyl-carrier protein] reductase: ptmA, fabG.
Step 27: (3R)-3-Hydroxypalmitoyl-[acyl-carrier protein] <=> trans-Hexadec-2-enoyl-[acp]. (3R)-3-Hydroxypalmitoyl-[acyl-carrier protein] <=> trans-Hexadec-2-enoyl-[acp] + H2O (R04544, EC 4.2.1.59). Catalysed by 3-hydroxyacyl-[acyl-carrier-protein] dehydratase: fabZ.
Step 28: trans-Hexadec-2-enoyl-[acp] <=> Hexadecanoyl-[acp]. Hexadecanoyl-[acp] + NAD+ <=> trans-Hexadec-2-enoyl-[acp] + NADH + H+ (R04969, EC 1.3.1.9). Catalysed by enoyl-[acyl-carrier protein] reductase I: fabI. Alternatively: Hexadecanoyl-[acp] + NADP+ <=> trans-Hexadec-2-enoyl-[acp] + NADPH + H+ (R04970, EC 1.3.1.10). Catalysed by enoyl-[acyl-carrier protein] reductase I: fabI.

Fatty acid biosynthesis, initiation (module M00082, complete in this genome)
Step 1: Acetyl-CoA <=> Malonyl-CoA. ATP + Acetyl-CoA + HCO3- <=> ADP + Orthophosphate + Malonyl-CoA (R00742, EC 6.4.1.2). Catalysed by acetyl-CoA carboxylase, biotin carboxylase subunit: accC (CUP3940_0284); acetyl-CoA carboxylase carboxyl transferase subunit alpha: accA (CUP3940_0967); acetyl-CoA carboxylase carboxyl transferase subunit beta: accD (CUP3940_1393); acetyl-CoA carboxylase biotin carboxyl carrier protein: accB (CUP3940_0283).
Step 2: Malonyl-CoA => Malonyl-[acyl-carrier protein]. Malonyl-CoA + Acyl-carrier protein <=> CoA + Malonyl-[acyl-carrier protein] (R01626, EC 2.3.1.39). Catalysed by [acyl-carrier-protein] S-malonyltransferase: fabD (CUP3940_1569).
Step 3: From the substrate of step 1: Acetyl-CoA => Acetyl-[acyl-carrier protein]. Reaction R01624. No gene is listed for this step.
Step 4: Acetyl-[acyl-carrier protein] + Malonyl-[acyl-carrier protein] => Acetoacetyl-[acp]. Reaction R04355 (fabF), as in step 1 of module M00083.
  Alternative to steps 3-4: Acetyl-CoA + Malonyl-[acyl-carrier protein] => Acetoacetyl-[acp]. Acetyl-CoA + Malonyl-[acyl-carrier protein] <=> Acetoacetyl-[acp] + CoA + CO2 (R10707, EC 2.3.1.180). Catalysed by 3-oxoacyl-[acyl-carrier-protein] synthase III: fabH (CUP3940_1089).

Further reactions
  Acyl-[acyl-carrier protein] + Malonyl-[acyl-carrier protein] => 3-Oxoacyl-[acyl-carrier protein]. Acyl-[acyl-carrier protein] + Malonyl-[acyl-carrier protein] <=> 3-Oxoacyl-[acyl-carrier protein] + CO2 + Acyl-carrier protein (R02768, EC 2.3.1.179). Catalysed by 3-oxoacyl-[acyl-carrier-protein] synthase II: fabF.
  3-Oxoacyl-[acyl-carrier protein] <=> (3R)-3-Hydroxyacyl-[acyl-carrier protein]. (3R)-3-Hydroxyacyl-[acyl-carrier protein] + NADP+ <=> 3-Oxoacyl-[acyl-carrier protein] + NADPH + H+ (R02767, EC 1.1.1.100). Catalysed by 3-oxoacyl-[acyl-carrier protein] reductase: ptmA, fabG.
  (3R)-3-Hydroxyacyl-[acyl-carrier protein] <=> trans-2,3-Dehydroacyl-[acyl-carrier protein]. (3R)-3-Hydroxyacyl-[acyl-carrier protein] <=> trans-2,3-Dehydroacyl-[acyl-carrier protein] + H2O (R10208, EC 4.2.1.59). Catalysed by 3-hydroxyacyl-[acyl-carrier-protein] dehydratase: fabZ.
  trans-2,3-Dehydroacyl-[acyl-carrier protein] <=> Acyl-[acyl-carrier protein]. Acyl-[acyl-carrier protein] + NAD+ <=> trans-2,3-Dehydroacyl-[acyl-carrier protein] + NADH + H+ (R01403, EC 1.3.1.9). Catalysed by enoyl-[acyl-carrier protein] reductase I: fabI.
  trans-2,3-Dehydroacyl-[acyl-carrier protein] <=> Acyl-[acyl-carrier protein]. Acyl-[acyl-carrier protein] + NADP+ <=> trans-2,3-Dehydroacyl-[acyl-carrier protein] + NADPH + H+ (R01404, EC 1.3.1.10). Catalysed by enoyl-[acyl-carrier protein] reductase I: fabI.
  Hexadecanoyl-[acp] + Malonyl-[acyl-carrier protein] => 3-Oxostearoyl-[acp]. Hexadecanoyl-[acp] + Malonyl-[acyl-carrier protein] <=> 3-Oxostearoyl-[acp] + Acyl-carrier protein + CO2 (R07762, EC 2.3.1.179). Catalysed by 3-oxoacyl-[acyl-carrier-protein] synthase II: fabF.
  3-Oxostearoyl-[acp] <=> (3R)-3-Hydroxyoctadecanoyl-[acyl-carrier protein]. 3-Oxostearoyl-[acp] + NADPH + H+ <=> (3R)-3-Hydroxyoctadecanoyl-[acyl-carrier protein] + NADP+ (R07763, EC 1.1.1.100). Catalysed by 3-oxoacyl-[acyl-carrier protein] reductase: ptmA, fabG.
  (3R)-3-Hydroxyoctadecanoyl-[acyl-carrier protein] <=> (2E)-Octadecenoyl-[acp]. (3R)-3-Hydroxyoctadecanoyl-[acyl-carrier protein] <=> (2E)-Octadecenoyl-[acp] + H2O (R07764, EC 2.3.1.-, 4.2.1.-). Catalysed by 3-hydroxyacyl-[acyl-carrier-protein] dehydratase: fabZ.
  (2E)-Octadecenoyl-[acp] <=> Octadecanoyl-[acyl-carrier protein]. (2E)-Octadecenoyl-[acp] + NADH + H+ <=> Octadecanoyl-[acyl-carrier protein] + NAD+ (R07765, EC 1.3.1.9). Catalysed by enoyl-[acyl-carrier protein] reductase I: fabI.

Other genes on the map
  acpP2 (CUP3940_0969): acyl carrier protein [K02078]

Compounds on the reference map, across all species
Acetyl-CoA; Malonyl-CoA; Palmitoyl-CoA; Acyl-[acyl-carrier protein]; Acyl-carrier protein; Hexadecanoic acid; Malonate; Long-chain fatty acid; 3-Oxoacyl-[acyl-carrier protein]; trans-2,3-Dehydroacyl-[acyl-carrier protein]; (9Z)-Octadecenoic acid; Oleoyl-[acyl-carrier protein]; Malonyl-[acyl-carrier protein]; (3R)-3-Hydroxyacyl-[acyl-carrier protein]; Octadecanoic acid; Decanoic acid; Dodecanoic acid; Long-chain acyl-CoA; Acetyl-[acyl-carrier protein]; Octadecanoyl-[acyl-carrier protein]; cis-Dec-3-enoyl-[acp]; But-2-enoyl-[acyl-carrier protein]; (3R)-3-Hydroxybutanoyl-[acyl-carrier protein]; (3R)-3-Hydroxydecanoyl-[acyl-carrier protein]; (3R)-3-Hydroxyoctanoyl-[acyl-carrier protein]; (3R)-3-Hydroxypalmitoyl-[acyl-carrier protein]; (3R)-3-Hydroxytetradecanoyl-[acyl-carrier protein]; Dodecanoyl-[acyl-carrier protein]; Acetoacetyl-[acp]; Butyryl-[acp]; 3-Oxohexanoyl-[acp]; (3R)-3-Hydroxyhexanoyl-[acyl-carrier protein]; trans-Hex-2-enoyl-[acp]; Hexanoyl-[acp]; 3-Oxooctanoyl-[acp]; trans-Oct-2-enoyl-[acp]; Octanoyl-[acp]; 3-Oxodecanoyl-[acp]; trans-Dec-2-enoyl-[acp]; Decanoyl-[acp]; 3-Oxododecanoyl-[acp]; (3R)-3-Hydroxydodecanoyl-[acyl-carrier protein]; trans-Dodec-2-enoyl-[acp]; 3-Oxotetradecanoyl-[acp]; trans-Tetradec-2-enoyl-[acp]; Tetradecanoyl-[acp]; 3-Oxohexadecanoyl-[acp]; trans-Hexadec-2-enoyl-[acp]; Hexadecanoyl-[acp]; Octanoic acid; Tetradecanoic acid; (9Z)-Hexadecenoic acid; 3-Oxostearoyl-[acp]; (3R)-3-Hydroxyoctadecanoyl-[acyl-carrier protein]; (2E)-Octadecenoyl-[acp]; Hexadecenoyl-[acyl-carrier protein]; Long-chain acyl-[acyl-carrier protein]; n-7 Unsaturated acyl-[acyl-carrier protein]

Modules complete in this genome
  Fatty acid biosynthesis, initiation (M00082)
  Fatty acid biosynthesis, elongation (M00083)

Related pathways
  Citrate cycle (TCA cycle); Fatty acid degradation; beta-Alanine metabolism; Glycerolipid metabolism; Glycerophospholipid metabolism; Pyruvate metabolism
